5-methoxycarbonylmethyl-2-thiouridine-tRNA biosynthesis in Zygosaccharomyces bailii CLIB 213

Class: tRNA modification. Proteins placed by automatic annotation (unreviewed entries).

Member: tRNA carboxymethyluridine synthase (EC 2.3.1.311). Genes: BN860_06370g (A0A8J2T6W6)
  uridine(34) in tRNA + acetyl-CoA + S-adenosyl-L-methionine + H2O = 5-(carboxymethyl)uridine(34) in tRNA + 5'-deoxyadenosine + L-methionine + CoA + 2 H(+) [RHEA:61020]
Other members. Genes: NCS6 (BN860_01530g, A0A8J2T768), URM1 (BN860_04786g, A0A8J2T8S7), BN860_01420g (A0A8J2T9A3), NCS2 (BN860_00584g, A0A8J2T9J0), BN860_07140g (A0A8J2WUK3), BN860_01332g (A0A8J2X7P1), BN860_01970g (A0A8J2X935)
